L-proline degradation into L-glutamate in Beauveria bassiana ARSEF 2860

Class: Amino-acid degradation. Proteins placed by automatic annotation (unreviewed entries).

Sub-pathway: L-glutamate from L-proline
Step 2 of 2: L-glutamate gamma-semialdehyde dehydrogenase (EC 1.2.1.88). Genes: BBA_09300 (J5J573), BBA_02101 (J5K4S2)
  L-glutamate 5-semialdehyde + NAD(+) + H2O = L-glutamate + NADH + 2 H(+) [RHEA:30235]
